EMBL GEMs Xenorhabdus bovienii SS 2004: Glycolysis / Gluconeogenesis
Organism: Xenorhabdus bovienii SS 2004
17 reactions and 23 genes.
The model file names no subsystems; reactions are grouped by the subsystem or pathway that their identifiers have in BiGG, VMH, KEGG or MetaCyc, so a group may be only a fragment of its pathway.

1. Alcohol dehydrogenase (ethanol, NADP), EC 1.1.1.1, 1.1.1.184, 1.1.1.2
   Ethanol + NADP+ ⇌ Acetaldehyde + H+ + NADPH  (cytosol)
   Genes: WP_012989484.1

2. Enolase, EC 4.2.1.11
   D-Glycerate 2-phosphate ⇌ H2O + Phosphoenolpyruvate  (cytosol)
   Genes: WP_012989983.1

3. Pyruvate kinase, EC 2.7.1.40
   ADP + H+ + Phosphoenolpyruvate → ATP + Pyruvate  (cytosol)
   Genes: WP_012988675.1 or WP_012988931.1 or WP_012989253.1

4. Pyruvate dehydrogenase, EC 2.3.1.12
   CoA + NAD+ + Pyruvate → Acetyl-CoA + CO2 + NADH  (cytosol)
   Genes: WP_012989794.1 and WP_012989795.1 and WP_038199242.1

5. Phosphoenolpyruvate synthase, EC 2.7.9.2
   ATP + H2O + Pyruvate → AMP + 2 H+ + Phosphoenolpyruvate + Phosphate  (cytosol)
   Genes: WP_012988938.1

6. 1,4-alpha-glucan branching enzyme (glycogen -> bglycogen), EC 2.4.1.18
   Glycogen → Branching glycogen  (cytosol)

7. Glycogen phosphorylase, EC 2.4.1.1
   Branching glycogen + Phosphate → D-Glucose 1-phosphate  (cytosol)
   Genes: WP_012990324.1

8. Glycogen phosphorylase
   Glycogen + Phosphate → D-Glucose 1-phosphate  (cytosol)
   Genes: WP_012990324.1

9. Hexokinase (D-glucose:ATP), EC 2.7.1.2
   ATP + D-Glucose → ADP + D-Glucose 6-phosphate + H+  (cytosol)
   Genes: WP_012988763.1 or WP_012989556.1

10. Glucose-6-phosphate isomerase, EC 5.3.1.9
   D-Glucose 6-phosphate ⇌ D-Fructose 6-phosphate  (cytosol)
   Genes: WP_012990290.1

11. Phosphofructokinase, EC 2.7.1.11
   ATP + D-Fructose 6-phosphate → ADP + D-Fructose 1,6-bisphosphate + H+  (cytosol)
   Genes: WP_012990544.1

12. Fructose-bisphosphate aldolase, EC 4.1.2.13
   D-Fructose 1,6-bisphosphate ⇌ Dihydroxyacetone phosphate + Glyceraldehyde 3-phosphate  (cytosol)
   Genes: WP_012989469.1 or WP_012990379.1

13. Triose-phosphate isomerase, EC 5.3.1.1
   Dihydroxyacetone phosphate ⇌ Glyceraldehyde 3-phosphate  (cytosol)
   Genes: WP_012990542.1

14. Glyceraldehyde-3-phosphate dehydrogenase, EC 1.2.1.59
   Glyceraldehyde 3-phosphate + NAD+ + Phosphate ⇌ 3-Phospho-D-glyceroyl phosphate + H+ + NADH  (cytosol)
   Genes: WP_012988880.1

15. Phosphoglycerate kinase, EC 2.7.2.3
   3-Phospho-D-glycerate + ATP ⇌ 3-Phospho-D-glyceroyl phosphate + ADP  (cytosol)
   Genes: WP_012989468.1

16. Fructose-bisphosphatase, EC 3.1.3.11
   D-Fructose 1,6-bisphosphate + H2O → D-Fructose 6-phosphate + Phosphate  (cytosol)
   Genes: WP_012986956.1

17. Phosphoglycerate mutase, EC 5.4.2.12
   D-Glycerate 2-phosphate ⇌ 3-Phospho-D-glycerate  (cytosol)
   Genes: WP_012987597.1 or WP_012989277.1 or WP_012989860.1